Pathway: Toluene degradation - Allomeiothermus silvanus
KEGG pathway msv00623
Organism: Allomeiothermus silvanus (Prokaryotes > Bacteria > Deinococcota > Allomeiothermus)
Projected from a reference pathway through KEGG orthologs, so not all of it need apply to this organism.
Class: Metabolism > Xenobiotics biodegradation and metabolism

Reactions
  3-Chloro-2-methyldienelactone => 3-Chloro-2-methylmaleylacetate. 3-Chloro-2-methyldienelactone + H2O <=> 3-Chloro-2-methylmaleylacetate (R09220, EC 3.1.1.45). Catalysed by carboxymethylenebutenolidase: Mesil_0424.
  2-Chloro-5-methyl-cis-dienelactone => 2-Chloro-5-methylmaleylacetate. 2-Chloro-5-methyl-cis-dienelactone + H2O <=> 2-Chloro-5-methylmaleylacetate (R09222, EC 3.1.1.45). Catalysed by carboxymethylenebutenolidase: Mesil_0424.

Compounds on the reference map, across all species
Succinyl-CoA; 4-Hydroxybenzoate; Benzoate; 3,4-Dihydroxybenzoate; Benzaldehyde; Benzoyl-CoA; Benzyl alcohol; 3-Hydroxybenzoate; 4-Hydroxybenzaldehyde; Toluene; 3-Cresol; 4-Cresol; o-Cresol; 4-Sulfobenzoate; 2,3-Dihydroxytoluene; 3-Hydroxybenzaldehyde; 3-Hydroxybenzyl alcohol; 3-Methyl-cis,cis-hexadienedioate; 3-Methylmuconolactone; 4-Methylmuconolactone; Toluene-cis-dihydrodiol; Toluene-4-sulfonate; 4-Sulfobenzyl alcohol; 4-Sulfobenzaldehyde; 4-Methylcatechol; Benzylsuccinate; Benzylsuccinyl-CoA; E-Phenylitaconyl-CoA; (2S)-[(R)-Hydroxy(phenyl)methyl]succinyl-CoA; (S)-2-Benzoylsuccinyl-CoA; 2,4-Dimethylphenol; 2,4-Dichlorotoluene; 4,6-Dichloro-3-methyl-cis-1,2-dihydroxycyclohexa-3,5-diene; 4,6-Dichloro-3-methylcatechol; 3,5-Dichloro-2-methylmuconate; 2-Chloro-5-methyl-cis-dienelactone; 2-Chloro-5-methylmaleylacetate; 5-Methylmaleylacetate; 2-Methyl-3-oxoadipate; 3,5-Dichloro-2-methylmuconolactone; 3-Chloro-2-methyldienelactone; 3-Chloro-2-methylmaleylacetate; 4-Methyl-3-oxoadipate-enol-lactone; 4-Methyl-3-oxoadipate; 4-Hydroxy-3-methylbenzaldehyde; 4-Hydroxy-3-methylbenzoate; 4-Hydroxyisophthalate

Related pathways
  Benzoate degradation; Xylene degradation
